A KEGG organism pathway
Organism: Pelodictyon luteolum (Prokaryotes > Bacteria > Chlorobiota > Pelodictyon)
Derived from the reference map by orthology, which does not show that the pathway is active here.

Reactions:
- UDP-N-acetyl-alpha-D-glucosamine => UDP-N-acetyl-3-(1-carboxyvinyl)-D-glucosamine. Phosphoenolpyruvate + UDP-N-acetyl-alpha-D-glucosamine <=> UDP-N-acetyl-3-(1-carboxyvinyl)-D-glucosamine + Orthophosphate (R00660, EC 2.5.1.7). Catalysed by UDP-N-acetylglucosamine 1-carboxyvinyltransferase: Plut_0561.
- UDP-N-acetyl-3-(1-carboxyvinyl)-D-glucosamine => UDP-N-acetylmuramate. UDP-N-acetylmuramate + NAD+ <=> UDP-N-acetyl-3-(1-carboxyvinyl)-D-glucosamine + NADH + H+ (R03191, EC 1.3.1.98). Catalysed by UDP-N-acetylmuramate dehydrogenase: Plut_1114, Plut_2108.
- UDP-N-acetylmuramate => UDP-N-acetylmuramoyl-L-alanine. ATP + UDP-N-acetylmuramate + L-Alanine <=> ADP + Orthophosphate + UDP-N-acetylmuramoyl-L-alanine (R03193, EC 6.3.2.8). Catalysed by UDP-N-acetylmuramate--alanine ligase: Plut_2109.
- UDP-N-acetylmuramoyl-L-alanine => UDP-N-acetylmuramoyl-L-alanyl-D-glutamate. ATP + UDP-N-acetylmuramoyl-L-alanine + D-Glutamate <=> ADP + Orthophosphate + UDP-N-acetylmuramoyl-L-alanyl-D-glutamate (R02783, EC 6.3.2.9). Catalysed by UDP-N-acetylmuramoylalanine--D-glutamate ligase: Plut_2112.
- UDP-N-acetylmuramoyl-L-alanyl-gamma-D-glutamyl-L-lysine + D-Alanyl-D-alanine => UDPMurNAc(oyl-L-Ala-D-gamma-Glu-L-Lys-D-Ala-D-Ala). ATP + UDP-N-acetylmuramoyl-L-alanyl-gamma-D-glutamyl-L-lysine + D-Alanyl-D-alanine <=> ADP + Orthophosphate + UDPMurNAc(oyl-L-Ala-D-gamma-Glu-L-Lys-D-Ala-D-Ala) (R04573, EC 6.3.2.10). Catalysed by UDP-N-acetylmuramoyl-tripeptide--D-alanyl-D-alanine ligase: Plut_2114.
- UDPMurNAc(oyl-L-Ala-D-gamma-Glu-L-Lys-D-Ala-D-Ala) + di-trans,poly-cis-Undecaprenyl phosphate => MurAc(oyl-L-Ala-D-gamma-Glu-L-Lys-D-Ala-D-Ala)-diphospho-undecaprenol. UDPMurNAc(oyl-L-Ala-D-gamma-Glu-L-Lys-D-Ala-D-Ala) + di-trans,poly-cis-Undecaprenyl phosphate <=> UMP + MurAc(oyl-L-Ala-D-gamma-Glu-L-Lys-D-Ala-D-Ala)-diphospho-undecaprenol (R05629, EC 2.7.8.13). Catalysed by phospho-N-acetylmuramoyl-pentapeptide-transferase: Plut_2113.
- MurAc(oyl-L-Ala-D-gamma-Glu-L-Lys-D-Ala-D-Ala)-diphospho-undecaprenol => Undecaprenyl-diphospho-N-acetylmuramoyl-(N-acetylglucosamine)-L-alanyl-gamma-D-glutamyl-L-lysyl-D-alanyl-D-alanine. MurAc(oyl-L-Ala-D-gamma-Glu-L-Lys-D-Ala-D-Ala)-diphospho-undecaprenol + UDP-N-acetyl-alpha-D-glucosamine <=> Undecaprenyl-diphospho-N-acetylmuramoyl-(N-acetylglucosamine)-L-alanyl-gamma-D-glutamyl-L-lysyl-D-alanyl-D-alanine + UDP (R05662, EC 2.4.1.227). Catalysed by UDP-N-acetylglucosamine--N-acetylmuramyl-(pentapeptide) pyrophosphoryl-undecaprenol N-acetylglucosamine transferase: Plut_2110.
- UDP-N-acetylmuramoyl-L-alanyl-D-glutamate => UDP-N-acetylmuramoyl-L-alanyl-gamma-D-glutamyl-meso-2,6-diaminopimelate. ATP + UDP-N-acetylmuramoyl-L-alanyl-D-glutamate + meso-2,6-Diaminoheptanedioate <=> ADP + Orthophosphate + UDP-N-acetylmuramoyl-L-alanyl-gamma-D-glutamyl-meso-2,6-diaminopimelate (R02788, EC 6.3.2.13). Catalysed by UDP-N-acetylmuramoyl-L-alanyl-D-glutamate--2,6-diaminopimelate ligase: Plut_2115.
- UDP-N-acetylmuramoyl-L-alanyl-gamma-D-glutamyl-meso-2,6-diaminopimelate + D-Alanyl-D-alanine => UDP-N-acetylmuramoyl-L-alanyl-D-glutamyl-6-carboxy-L-lysyl-D-alanyl-D-alanine. ATP + UDP-N-acetylmuramoyl-L-alanyl-gamma-D-glutamyl-meso-2,6-diaminopimelate + D-Alanyl-D-alanine <=> ADP + Orthophosphate + UDP-N-acetylmuramoyl-L-alanyl-D-glutamyl-6-carboxy-L-lysyl-D-alanyl-D-alanine (R04617, EC 6.3.2.10). Catalysed by UDP-N-acetylmuramoyl-tripeptide--D-alanyl-D-alanine ligase: Plut_2114.
- UDP-N-acetylmuramoyl-L-alanyl-D-glutamyl-6-carboxy-L-lysyl-D-alanyl-D-alanine + di-trans,poly-cis-Undecaprenyl phosphate => Undecaprenyl-diphospho-N-acetylmuramoyl-L-alanyl-D-glutamyl-meso-2,6-diaminopimeloyl-D-alanyl-D-alanine. UDP-N-acetylmuramoyl-L-alanyl-D-glutamyl-6-carboxy-L-lysyl-D-alanyl-D-alanine + di-trans,poly-cis-Undecaprenyl phosphate <=> UMP + Undecaprenyl-diphospho-N-acetylmuramoyl-L-alanyl-D-glutamyl-meso-2,6-diaminopimeloyl-D-alanyl-D-alanine (R05630, EC 2.7.8.13). Catalysed by phospho-N-acetylmuramoyl-pentapeptide-transferase: Plut_2113.
- Undecaprenyl-diphospho-N-acetylmuramoyl-L-alanyl-D-glutamyl-meso-2,6-diaminopimeloyl-D-alanyl-D-alanine => Undecaprenyl-diphospho-N-acetylmuramoyl-(N-acetylglucosamine)-L-alanyl-D-glutamyl-meso-2,6-diaminopimeloyl-D-alanyl-D-alanine. Undecaprenyl-diphospho-N-acetylmuramoyl-L-alanyl-D-glutamyl-meso-2,6-diaminopimeloyl-D-alanyl-D-alanine + UDP-N-acetyl-alpha-D-glucosamine <=> Undecaprenyl-diphospho-N-acetylmuramoyl-(N-acetylglucosamine)-L-alanyl-D-glutamyl-meso-2,6-diaminopimeloyl-D-alanyl-D-alanine + UDP (R05032, EC 2.4.1.227). Catalysed by UDP-N-acetylglucosamine--N-acetylmuramyl-(pentapeptide) pyrophosphoryl-undecaprenol N-acetylglucosamine transferase: Plut_2110.
- UDP-N-acetyl-3-(1-carboxyvinyl)-D-glucosamine => UDP-N-acetylmuramate. UDP-N-acetylmuramate + NADP+ <=> UDP-N-acetyl-3-(1-carboxyvinyl)-D-glucosamine + NADPH + H+ (R03192, EC 1.3.1.98). Catalysed by UDP-N-acetylmuramate dehydrogenase: Plut_1114, Plut_2108.
- D-Alanine <=> D-Alanyl-D-alanine. ATP + 2 D-Alanine <=> ADP + Orthophosphate + D-Alanyl-D-alanine (R01150, EC 6.3.2.4). Catalysed by D-alanine-D-alanine ligase: Plut_1331.
- trans,trans-Farnesyl diphosphate => di-trans,poly-cis-Undecaprenyl diphosphate. trans,trans-Farnesyl diphosphate + 8 Isopentenyl diphosphate <=> di-trans,poly-cis-Undecaprenyl diphosphate + 8 Diphosphate (R06447, EC 2.5.1.31). Catalysed by undecaprenyl diphosphate synthase: Plut_1750.
- di-trans,poly-cis-Undecaprenyl diphosphate => di-trans,poly-cis-Undecaprenyl phosphate. di-trans,poly-cis-Undecaprenyl diphosphate + H2O <=> di-trans,poly-cis-Undecaprenyl phosphate + Orthophosphate (R05627, EC 3.6.1.27). Catalysed by undecaprenyl-diphosphatase: Plut_0444.

Other genes on the map:
- Plut_1979: Monofunctional biosynthetic peptidoglycan transglycosylase [K03814; EC 2.4.99.28]
- Plut_1945: Penicillin-binding protein 1A [K05366; EC 2.4.99.28, 3.4.16.4]
- Plut_2111: cell division protein, FtsW/RodA/SpoVE family [K03588; EC 2.4.99.28]
- Plut_1730: rod shape-determining protein RodA [K05837; EC 2.4.99.28]
- Plut_0571: peptidoglycan glycosyltransferase [K05515; EC 3.4.16.4]
- Plut_2116: Peptidoglycan glycosyltransferase [K03587; EC 3.4.16.4]
- Plut_0916: Serine-type D-Ala-D-Ala carboxypeptidase [K07258; EC 3.4.16.4]

This pathway is Peptidoglycan biosynthesis - Pelodictyon luteolum.
KEGG pathway plt00550
Class: Metabolism > Glycan biosynthesis and metabolism
